MapMan bin: Protein modification > hydroxylation > prolyl hydroxylase
Species: Glycine max
Database: MapMan bin assignment (MapMan store resource 533)
Identifier: 18.9.1
Parent bin: Protein modification > hydroxylation

Genes assigned to this bin (24):
- glyma.07g158900
- LOC100527885 (probable prolyl 4-hydroxylase 10)
- LOC100775302 (putative prolyl 4-hydroxylase)
- LOC100775928 (probable prolyl 4-hydroxylase 12)
- LOC100776115 (probable prolyl 4-hydroxylase 9)
- LOC100782154 (prolyl 4-hydroxylase subunit alpha-1-like)
- LOC100783075 (prolyl 4-hydroxylase subunit alpha-2-like)
- LOC100794585 (prolyl 4-hydroxylase subunit alpha-1-like)
- LOC100795761 (probable prolyl 4-hydroxylase 12)
- LOC100796794 (prolyl 4-hydroxylase subunit alpha-1-like)
- LOC100798201 (probable prolyl 4-hydroxylase 3)
- LOC100804652 (probable prolyl 4-hydroxylase 10)
- LOC100805097 (probable prolyl 4-hydroxylase 7)
- LOC100806046 (prolyl 4-hydroxylase subunit alpha-1-like)
- LOC100809996 (probable prolyl 4-hydroxylase 10)
- LOC100811068 (probable prolyl 4-hydroxylase 9)
- LOC100811904 (probable prolyl 4-hydroxylase 9)
- LOC100813618 (probable prolyl 4-hydroxylase 9)
- LOC100816628 (probable prolyl 4-hydroxylase 9)
- LOC100818586 (probable prolyl 4-hydroxylase 3)
- LOC100818794 (prolyl 4-hydroxylase-like protein)
- LOC100819289 (probable prolyl 4-hydroxylase 7)
- LOC100820384 (prolyl 4-hydroxylase 1)
- LOC100820606 (probable prolyl 4-hydroxylase 4)
